L-proline degradation into L-glutamate in Amycolatopsis balhimycina DSM 5908

Class: Amino-acid degradation. Proteins placed by automatic annotation (unreviewed entries).

Sub-pathway: L-glutamate from L-proline
Step 1 of 2: proline dehydrogenase (EC 1.5.5.2). Genes: DMA12_45205 (A0A428VWR1)
  L-proline + a quinone = (S)-1-pyrroline-5-carboxylate + a quinol + H(+) [RHEA:23784]
Step 2 of 2: L-glutamate gamma-semialdehyde dehydrogenase (EC 1.2.1.88). Genes: pruA (DMA12_45200, A0A428VWI4)
  L-glutamate 5-semialdehyde + NAD(+) + H2O = L-glutamate + NADH + 2 H(+) [RHEA:30235]
